GMP biosynthesis in Actinomadura pelletieri DSM 43383

Class: Purine metabolism. Proteins placed by automatic annotation (unreviewed entries).

Sub-pathway: GMP from XMP (L-Gln route)
Step 1 of 1: GMP synthase (glutamine-hydrolyzing) (EC 6.3.5.2). Genes: guaA (BZB76_1540, A0A495QRQ9)
  XMP + L-glutamine + ATP + H2O = GMP + L-glutamate + AMP + diphosphate + 2 H(+) [RHEA:11680]
